Naphthalene degradation - Microlunatus phosphovorus
KEGG pathway mph00626
Organism: Microlunatus phosphovorus (Prokaryotes > Bacteria > Actinomycetota > Microlunatus)
Genes are placed on KEGG's reference pathway by orthology. The organism may not use every step.
Class: Metabolism > Xenobiotics biodegradation and metabolism

[Reactions]
* 1-Hydroxymethylnaphthalene => 1-Naphthaldehyde. 1-Hydroxymethylnaphthalene + NAD+ <=> 1-Naphthaldehyde + NADH + H+ (R06917, EC 1.1.1.1). Catalysed by alcohol dehydrogenase, propanol-preferring: MLP_22910, MLP_37980, adh (MLP_46910).
* (2-Naphthyl)methanol => 2-Naphthaldehyde. (2-Naphthyl)methanol + NAD+ <=> 2-Naphthaldehyde + NADH + H+ (R06927, EC 1.1.1.1). Catalysed by alcohol dehydrogenase, propanol-preferring: MLP_22910, MLP_37980, adh.
